Pathway: Nicotinate and nicotinamide metabolism - Lelliottia sp. WB101
KEGG pathway lew00760
Organism: Lelliottia sp. WB101 (Prokaryotes > Bacteria > Enterobacteria > Lelliottia)
Derived from the reference map by orthology, which does not show that the pathway is active here.
Class: Metabolism > Metabolism of cofactors and vitamins

NAD biosynthesis, aspartate => quinolinate => NAD (module M00115, partly present)
Step 1: L-Aspartate => Iminoaspartate. L-Aspartate + Oxygen <=> Iminoaspartate + Hydrogen peroxide (R00481, EC 1.4.3.16). Catalysed by L-aspartate oxidase: DAI21_10760.
Step 2: Iminoaspartate => Quinolinate. Reaction R04292. No gene is listed for this step.
Step 3: Quinolinate => Nicotinate D-ribonucleotide. Nicotinate D-ribonucleotide + Diphosphate + CO2 <=> Quinolinate + 5-Phospho-alpha-D-ribose 1-diphosphate (R03348, EC 2.4.2.19). Catalysed by nicotinate-nucleotide pyrophosphorylase (carboxylating): DAI21_00665.
Step 4: Nicotinate D-ribonucleotide <=> Deamino-NAD+. ATP + Nicotinate D-ribonucleotide <=> Diphosphate + Deamino-NAD+ (R03005, EC 2.7.7.1, 2.7.7.18). Catalysed by nicotinate-nucleotide adenylyltransferase: DAI21_20595; HTH-type transcriptional regulator, transcriptional repressor of NAD biosynthesis genes: DAI21_01215.
Step 5: Deamino-NAD+ => NAD+. ATP + Deamino-NAD+ + Ammonia <=> AMP + Diphosphate + NAD+ (R00189, EC 6.3.1.5). Catalysed by NAD+ synthase: nadE (DAI21_17715).

Further reactions
* Succinate semialdehyde => Succinate. Succinate semialdehyde + NAD+ + H2O <=> Succinate + NADH + H+ (R00713, EC 1.2.1.16, 1.2.1.24). Catalysed by succinate-semialdehyde dehydrogenase / glutarate-semialdehyde dehydrogenase: DAI21_06990, DAI21_01445; succinate-semialdehyde dehydrogenase: DAI21_15780.
* Succinate semialdehyde => Succinate. Succinate semialdehyde + NADP+ + H2O <=> Succinate + NADPH + H+ (R00714, EC 1.2.1.16, 1.2.1.79). Catalysed by succinate-semialdehyde dehydrogenase / glutarate-semialdehyde dehydrogenase: DAI21_06990, DAI21_01445; succinate-semialdehyde dehydrogenase: DAI21_15780.
* Nicotinate D-ribonucleotide <=> Nicotinate. Nicotinate D-ribonucleotide + Diphosphate + ADP + Orthophosphate <=> Nicotinate + 5-Phospho-alpha-D-ribose 1-diphosphate + ATP + H2O + H+ (R01724, EC 6.3.4.21). Catalysed by nicotinate phosphoribosyltransferase: pncB (DAI21_19065).
* Nicotinate D-ribonucleotide => Nicotinate D-ribonucleoside. Nicotinate D-ribonucleotide + H2O <=> Nicotinate D-ribonucleoside + Orthophosphate (R03346, EC 3.1.3.5). Catalysed by 5'-nucleotidase: DAI21_20455; 5'/3'-nucleotidase: DAI21_09505; 5'-nucleotidase / UDP-sugar diphosphatase: ushA (DAI21_21340).
* Nicotinate D-ribonucleoside <=> Nicotinate. Nicotinate D-ribonucleoside + Orthophosphate <=> Nicotinate + alpha-D-Ribose 1-phosphate + H+ (R02295, EC 2.4.2.1). Catalysed by purine-nucleoside phosphorylase: DAI21_01450; purine-nucleoside phosphorylase: deoD (DAI21_01240).
* Deamino-NAD+ => Nicotinate D-ribonucleotide. Deamino-NAD+ + H2O <=> AMP + Nicotinate D-ribonucleotide (R03004, EC 3.6.1.22, 3.6.1.9). Catalysed by NAD+ diphosphatase: DAI21_03255; nucleoside triphosphate diphosphatase: DAI21_09385.
* Nicotinamide => Nicotinate. Nicotinamide + H2O <=> Nicotinate + Ammonia (R01268, EC 3.5.1.19). Catalysed by nicotinamidase/pyrazinamidase: DAI21_17845.
* NAD+ => Nicotinamide D-ribonucleotide. NAD+ + H2O <=> AMP + Nicotinamide D-ribonucleotide (R00103, EC 3.6.1.22, 3.6.1.9). Catalysed by NAD+ diphosphatase: DAI21_03255; nucleoside triphosphate diphosphatase: DAI21_09385.
* Nicotinamide D-ribonucleotide <=> NAD+. ATP + Nicotinamide D-ribonucleotide <=> Diphosphate + NAD+ (R00137, EC 2.7.7.1, 2.7.7.18). Catalysed by nicotinate-nucleotide adenylyltransferase: DAI21_20595; HTH-type transcriptional regulator, transcriptional repressor of NAD biosynthesis genes: DAI21_01215.
* NAD+ => NADP+. ATP + NAD+ <=> ADP + NADP+ (R00104, EC 2.7.1.23). Catalysed by NAD+ kinase: DAI21_10370.
* NAD+ <=> NADP+. NADPH + NAD+ <=> NADP+ + NADH (R00112, EC 1.6.1.1). Catalysed by NAD(P) transhydrogenase: DAI21_05070.
* NAD+ => Nicotinamide. NAD+ + Histone N6-acetyl-L-lysine + H2O <=> Nicotinamide + Histone-L-lysine + O-Acetyl-ADP-ribose + H+ (R10633, EC 2.3.1.286). Catalysed by NAD-dependent protein deacetylase/lipoamidase: DAI21_18255.
* NAD+ => Nicotinamide. NAD+ + Protein N6-acetyl-L-lysine + H2O <=> Nicotinamide + Protein lysine + O-Acetyl-ADP-ribose + H+ (R10634, EC 2.3.1.286). Catalysed by NAD-dependent protein deacetylase/lipoamidase: DAI21_18255.
* NAD+ <=> NADP+. NADPH + NAD+ + H+ <=> NADP+ + NADH + H+ (R13176, EC 7.1.1.1). Catalysed by proton-translocating NAD(P)+ transhydrogenase subunit alpha: pntA (DAI21_16560); proton-translocating NAD(P)+ transhydrogenase subunit beta: DAI21_16555.
* Nicotinamide D-ribonucleotide => Nicotinate D-ribonucleotide. Nicotinamide D-ribonucleotide + H2O <=> Nicotinate D-ribonucleotide + Ammonia (R02322, EC 3.5.1.42). Catalysed by nicotinamide-nucleotide amidase: DAI21_09730.
* Nicotinamide D-ribonucleotide => Nicotinamide-beta-riboside. Nicotinamide D-ribonucleotide + H2O <=> Nicotinamide-beta-riboside + Orthophosphate (R02323, EC 3.1.3.5). Catalysed by 5'-nucleotidase: DAI21_20455; 5'/3'-nucleotidase: DAI21_09505; 5'-nucleotidase / UDP-sugar diphosphatase: ushA.
* Nicotinamide-beta-riboside <=> Nicotinamide. Nicotinamide-beta-riboside + Orthophosphate <=> Nicotinamide + alpha-D-Ribose 1-phosphate (R02294, EC 2.4.2.1). Catalysed by purine-nucleoside phosphorylase: DAI21_01450; purine-nucleoside phosphorylase: deoD.
* Nicotinamide-beta-riboside => Nicotinamide D-ribonucleotide. ATP + Nicotinamide-beta-riboside <=> ADP + Nicotinamide D-ribonucleotide (R02324, EC 2.7.1.22). Catalysed by HTH-type transcriptional regulator, transcriptional repressor of NAD biosynthesis genes: DAI21_01215.
